EMBL GEMs Rhodococcus zopfii NBRC 100606 JCM 9919: Exchange and demand reactions
Organism: Rhodococcus zopfii NBRC 100606 JCM 9919
140 reactions.

Boundary reactions, extracellular space, both ways: D-Glucose; H2O; H+; 2-Phosphoglycolate; L-alanine-D-glutamate-meso-2,6-diaminoheptanedioate; L-Alanine; Chloride; L-alanine-D-glutamate-meso-2,6-diaminoheptanedioate-D-alanine; 5-Methylthio-D-ribose; 4-Aminobutanoate; Acetaldehyde; Choline; Phosphate; Acetyl-cystine-bimane; Ammonium; Adenine; Acetamide; L-Malate; L-Cysteine; D-Alanine; L-Glutamine; Glycine; L-Serine; L-Threonine; L-Arginine; Allantoin; Cys-Gly; Maltose; N-Acetyl-D-glucosamine(anhydrous)N-Acetylmuramic acid; Fe3+; L-Lysine; Ornithine; Arsenite; Arsenate; Potassium; L-Proline; Beta-Alanine; Cellobiose; Methanol; Alpha Methyl D glucoside; Beta Methylglucoside; Bimane; Butanol; Butanesulfonate; Butanesulfonate; Benzoate; Calcium; Cellulose (n=6 repeating units); Citrate; Magnesium; Mn2+; Co2+; Zinc; Succinate; Formate; CO2; Carbon monoxide; Cu2+; O2; L-Glutamate; Diacetyl; Decanoate (n-C10:0); Dodecanoate (n-C12:0); D-Serine; D-Galacturonate; Hexadecanoate (n-C16:0); Hexadecenoate (n-C16:1); Octadecenoate (n-C18:1); Tetradecanoate (n-C14:0); Ethanesulfonate; Ethanesulfonate; Fe2+; Enterochelin; Folate; D-Fructose; Fumarate; D-Galactose; Reduced glutathione; D-Gluconate; D-Glucuronate; Beta-1,3/1,4-glucan (Barley, n=6, Glc beta1->3,4 Glc); Beta-1,3/1,4-glucan (Barley, n=4, Glc beta1->3,4 Glc); Glycerol 3-phosphate; Glycine betaine; Glycolate; Oxidized glutathione; Hydrogen peroxide; Guanine; Hydrogen sulfide; 3-hydroxycinnamic acid; Hexanesulfonate; 4-Hydroxyphenylacetate; 3-(3-hydroxy-phenyl)propionate; Hypoxanthine; Taurine; Isobutyrate; Indole 3 acetaldehyde; L-Idonate; Myo-Inositol; Isethionic acid; Isethionate; Lactose; Laminaribiose; Maltoheptaose; Undecaprenyl-diphospho-N-acetylmuramoyl-(N-acetylglucosamine)-L-ala-D-glu-meso-2,6-diaminopimeloyl-D-ala-D-ala; Methanesulfonate; M-Xylene; NMN; Nitrite; N Ribosylnicotinamide C11H15N2O5; Nitrate; Nitric oxide; Undecaprenyl diphosphate galactose-rhamnose-mannose-abequose-acetyl; Octanoate (n-C8:0); Phenylacetaldehyde; (R)-Pantothenate; Phenylpropanoate; L-Prolinylglycine; Putrescine; P-methyltoluene; Quinate; Sulfate; Spermidine; D-Ribose; Salmochelin-S4; D-Sorbitol; Shikimate; Sulfur; Sulfoacetate; Sulfoacetate; D-tartrate; Thymine; Trehalose; Thiosulfate; Tetradecenoate (n-C14:1); Uracil; Xanthine.
Boundary reactions, cytosol, leaves the system: 4-Hydroxy-benzyl alcohol; Heme O; Siroheme.